Pathway: Virion - Flavivirus and Alphavirus - Ahaetulla prasina (Asian vine snake)
KEGG pathway apri03264
Organism: Ahaetulla prasina (Asian vine snake) (Eukaryotes > Animals > Reptiles > Squamata)
Derived from the reference map by orthology, which does not show that the pathway is active here.
Class: Genetic Information Processing > Information processing in viruses

Genes
* TYRO3 (131187608): tyrosine-protein kinase receptor TYRO3 [K05116; EC 2.7.10.1]
* 131192221: hepatic lectin-like [K06563]
* 131193198: hepatic lectin-like isoform X1 [K06563]
* 131193328: hepatic lectin-like isoform X1 [K06563]
* 131193031: prohibitin 1 [K17080]
* PHB1 (131198381): prohibitin 1 [K17080]
* MXRA8 (131187227): matrix remodeling-associated protein 8 [K24402]
